Organism: Citrus clementina
Source: MapMan bin assignment (PLAZA 5.0)

Genes assigned to this bin (1):
- LOC18046342 (F-box/LRR-repeat protein 17)

MapMan bin: Cell cycle organisation > cell cycle control > regulation > regulatory factor (FBL17)
Identifier: 13.1.2.5
Parent bin: Cell cycle organisation > cell cycle control > regulation
